Organism: Anthoceros agrestis
Source: MapMan bin assignment (PLAZA 5.0)

Subunit A (1):
AagrBONN_evm.TU.Sc2ySwM_344.4532

Subunit B (1):
AagrBONN_evm.TU.Sc2ySwM_228.2859

MapMan bin: Cell cycle organisation > organellar DNA replication > DNA gyrase complex
Identifier: 13.5.3
Parent bin: Cell cycle organisation > organellar DNA replication
Child terms with annotated genes: Cell cycle organisation > organellar DNA replication > DNA gyrase complex > subunit A (1); Cell cycle organisation > organellar DNA replication > DNA gyrase complex > subunit B (1)
